A KEGG organism pathway
Organism: Gilliamella apicola (Prokaryotes > Bacteria > other Gammaproteobacteria > Gilliamella)
The steps and any description are KEGG's general ones. This genome's genes are matched to them by orthology.

Genes
- GAPWK_2810: small subunit ribosomal RNA [K01977]
- GAPWK_2816: small subunit ribosomal RNA [K01977]
- GAPWK_2864: small subunit ribosomal RNA [K01977]
- GAPWK_2868: small subunit ribosomal RNA [K01977]
- GAPWK_2813: large subunit ribosomal RNA [K01980]
- GAPWK_2819: large subunit ribosomal RNA [K01980]
- GAPWK_2862: large subunit ribosomal RNA [K01980]
- GAPWK_2866: large subunit ribosomal RNA [K01980]
- GAPWK_2814: 5S ribosomal RNA [K01985]
- GAPWK_2820: 5S ribosomal RNA [K01985]
- GAPWK_2861: 5S ribosomal RNA [K01985]
- GAPWK_2865: 5S ribosomal RNA [K01985]
- GAPWK_0921: SSU ribosomal protein S1p [K02945]
- GAPWK_2800: SSU ribosomal protein S2p (SAe) [K02967]
- GAPWK_0146: SSU ribosomal protein S3p (S3e) [K02982]
- GAPWK_0164: SSU ribosomal protein S4p (S9e) [K02986]
- GAPWK_0157: SSU ribosomal protein S5p (S2e) [K02988]
- GAPWK_0757: SSU ribosomal protein S6p [K02990]
- GAPWK_2568: SSU ribosomal protein S7p (S5e) [K02992]
- GAPWK_0154: SSU ribosomal protein S8p (S15Ae) [K02994]
- GAPWK_0880: SSU ribosomal protein S9p (S16e) [K02996]
- GAPWK_0139: SSU ribosomal protein S10p (S20e) [K02946]
- GAPWK_0163: SSU ribosomal protein S11p (S14e) [K02948]
- GAPWK_2567: SSU ribosomal protein S12p (S23e) [K02950]
- GAPWK_0162: SSU ribosomal protein S13p (S18e) [K02952]
- GAPWK_0153: SSU ribosomal protein S14p (S29e) [K02954]
- GAPWK_2039: SSU ribosomal protein S15p (S13e) [K02956]
- GAPWK_0416: SSU ribosomal protein S16p [K02959]
- GAPWK_0149: SSU ribosomal protein S17p (S11e) [K02961]
- GAPWK_0755: SSU ribosomal protein S18p, zinc-independent [K02963]
- GAPWK_0144: SSU ribosomal protein S19p (S15e) [K02965]
- GAPWK_2452: SSU ribosomal protein S20p [K02968]
- GAPWK_0460: SSU ribosomal protein S21p [K02970]
- GAPWK_2448: LSU ribosomal protein L1p (L10Ae) [K02863]
- GAPWK_0143: LSU ribosomal protein L2p (L8e) [K02886]
- GAPWK_0140: LSU ribosomal protein L3p (L3e) [K02906]
- GAPWK_0141: LSU ribosomal protein L4p (L1e) [K02926]
- GAPWK_0152: LSU ribosomal protein L5p (L11e) [K02931]
- GAPWK_0155: LSU ribosomal protein L6p (L9e) [K02933]
- GAPWK_0754: LSU ribosomal protein L9p [K02939]
- GAPWK_2447: LSU ribosomal protein L10p (P0) [K02864]
- GAPWK_2449: LSU ribosomal protein L11p (L12e) [K02867]
- GAPWK_2446: LSU ribosomal protein L7/L12 (P1/P2) [K02935]
- GAPWK_0879: LSU ribosomal protein L13p (L13Ae) [K02871]
- GAPWK_0150: LSU ribosomal protein L14p (L23e) [K02874]
- GAPWK_0159: LSU ribosomal protein L15p (L27Ae) [K02876]
- GAPWK_0147: LSU ribosomal protein L16p (L10e) [K02878]
- GAPWK_0166: LSU ribosomal protein L17p [K02879]
- GAPWK_0156: LSU ribosomal protein L18p (L5e) [K02881]
- GAPWK_0413: LSU ribosomal protein L19p [K02884]
- GAPWK_1436: LSU ribosomal protein L20p [K02887]
- GAPWK_0198: LSU ribosomal protein L21p [K02888]
- GAPWK_0145: LSU ribosomal protein L22p (L17e) [K02890]
- GAPWK_0142: LSU ribosomal protein L23p (L23Ae) [K02892]
- GAPWK_0151: LSU ribosomal protein L24p (L26e) [K02895]
- GAPWK_0484: LSU ribosomal protein L25p [K02897]
- GAPWK_0199: LSU ribosomal protein L27p [K02899]
- GAPWK_0295: LSU ribosomal protein L28p [K02902]
- GAPWK_0148: LSU ribosomal protein L29p (L35e) [K02904]
- GAPWK_0158: LSU ribosomal protein L30p (L7e) [K02907]
- GAPWK_2199: LSU ribosomal protein L31p, zinc-dependent [K02909]
- GAPWK_2439: LSU ribosomal protein L32p [K02911]
- GAPWK_0294: LSU ribosomal protein L33p, zinc-independent [K02913]
- GAPWK_0452: LSU ribosomal protein L34p [K02914]
- GAPWK_1435: LSU ribosomal protein L35p [K02916]
- GAPWK_0161: LSU ribosomal protein L36p [K02919]

The pathway described above: Ribosome - Gilliamella apicola
KEGG pathway gap03010
Class: Genetic Information Processing > Translation
